EMBL GEMs Mesoplasma chauliocola ATCC 49578: Inorganic Ion Transport and Metabolism
Organism: Mesoplasma chauliocola ATCC 49578
4 reactions and 3 genes.
The model file names no subsystems; reactions are grouped by the subsystem or pathway that their identifiers have in BiGG, VMH, KEGG or MetaCyc, so a group may be only a fragment of its pathway.

1. Magnesium (Mg+2) ABC transporter (ubtake, periplasm) (MG2uabcpp), EC 3.6.3.2
   ATP [cytosol] + H2O [cytosol] + Magnesium [periplasm] → ADP [cytosol] + H+ [cytosol] + Magnesium [cytosol] + Phosphate [cytosol]
   Genes: WP_027875261.1 or WP_027875376.1 or WP_027875593.1

2. Ammonia reversible transport (periplasm) (NH4tpp)
   Ammonium [periplasm] ⇌ Ammonium [cytosol]
   Genes: none (spontaneous)

3. Nickle (Ni+2) ABC transporter (periplasm) (NI2abcpp), EC 3.6.3.24
   ATP [cytosol] + H2O [cytosol] + Nickel [cytosol] → ADP [cytosol] + H+ [cytosol] + Phosphate [cytosol] + Nickel [periplasm]

4. Nickel transport via ABC system (uptake, periplasm) (NI2uabcpp), EC 3.6.3.24
   ATP [cytosol] + H2O [cytosol] + Nickel [periplasm] → ADP [cytosol] + H+ [cytosol] + Nickel [cytosol] + Phosphate [cytosol]
   Genes: WP_027875593.1